MapMan bin: Phytohormone action > jasmonic acid > biosynthesis > allene oxidase synthase (AOS)
Species: Zoysia japonica ssp. nagirizaki
Database: MapMan bin assignment (PLAZA 5.0)
Identifier: 11.7.1.3
Parent bin: Phytohormone action > jasmonic acid > biosynthesis

Genes assigned to this bin (6):
Zjn_sc00002.1.g09670.1.am.mk, Zjn_sc00002.1.g09680.1.am.mk, Zjn_sc00013.1.g05420.1.am.mk, Zjn_sc00014.1.g05600.1.sm.mk, Zjn_sc00045.1.g00590.1.sm.mk, Zjn_sc00085.1.g00780.1.am.mk
